Organism: Amycolatopsis dendrobii. Proteins placed by automatic annotation (unreviewed entries).

Sub-pathway: AMP from IMP
Step 1 of 2: adenylosuccinate synthase (EC 6.3.4.4). Genes: purA (H4281_21865, A0A7W3ZCE0)
  IMP + L-aspartate + GTP = N(6)-(1,2-dicarboxyethyl)-AMP + GDP + phosphate + 2 H(+) [RHEA:15753]
Step 2 of 2: adenylosuccinate lyase (EC 4.3.2.2). Genes: H4281_21705 (A0A7W3ZBQ3)
  (2S)-2-[5-amino-1-(5-phospho-beta-D-ribosyl)imidazole-4-carboxamido]succinate = 5-amino-1-(5-phospho-beta-D-ribosyl)imidazole-4-carboxamide + fumarate [RHEA:23920]
  N(6)-(1,2-dicarboxyethyl)-AMP = fumarate + AMP [RHEA:16853]

Pathway: AMP biosynthesis via de novo pathway (purine metabolism) in Amycolatopsis dendrobii.
